A KEGG organism pathway
Organism: Nocardioides panacis (Prokaryotes > Bacteria > Actinomycetota > Nocardioides)
Derived from the reference map by orthology, which does not show that the pathway is active here.

[Genes]
- KRR39_19975: peptidylprolyl isomerase [K03767; EC 5.2.1.8]

This pathway is Viral life cycle - HIV-1 - Nocardioides panacis.
KEGG pathway nps03250
Class: Genetic Information Processing > Information processing in viruses
